UDP-N-acetyl-alpha-D-glucosamine biosynthesis in Corynebacterium pollutisoli

Class: Nucleotide-sugar biosynthesis. Proteins placed by automatic annotation (unreviewed entries).

Sub-pathway: UDP-N-acetyl-alpha-D-glucosamine from N-acetyl-alpha-D-glucosamine 1-phosphate
Step 1 of 1: UDP-N-acetylglucosamine diphosphorylase (EC 2.7.7.23); glucosamine-1-phosphate N-acetyltransferase (EC 2.3.1.157). Genes: glmU (SAMN06295981_1936, A0A1X7JVY7)
  N-acetyl-alpha-D-glucosamine 1-phosphate + UTP + H(+) = UDP-N-acetyl-alpha-D-glucosamine + diphosphate [RHEA:13509]
  alpha-D-glucosamine 1-phosphate + acetyl-CoA = N-acetyl-alpha-D-glucosamine 1-phosphate + CoA + H(+) [RHEA:13725]
